Secondary metabolism > phenolics > flavonoid biosynthesis > chalcones > chalcone synthase activity > chalcone synthase (CHS)
Sequoiadendron giganteum, MapMan bin assignment (PLAZA 5.0)

Identifier: 9.2.2.2.1.1
Parent bin: Secondary metabolism > phenolics > flavonoid biosynthesis > chalcones > chalcone synthase activity

Genes assigned to this bin (13):
SEGI_13095 SEGI_24534 SEGI_35044 SEGI_17462 SEGI_29861 SEGI_32870 SEGI_03730 SEGI_19968 SEGI_18739 SEGI_31805 SEGI_37514 SEGI_20649 SEGI_37875
